Pathway: Aminoacyl-tRNA biosynthesis - Mycobacterium kiyosense
KEGG pathway mky00970
Organism: Mycobacterium kiyosense (Prokaryotes > Bacteria > Actinomycetota > Mycobacterium)
Derived from the reference map by orthology, which does not show that the pathway is active here.
Only part of this genome's gene assignments is listed here.
Class: Genetic Information Processing > Translation

Reactions
L-Tyrosine => L-Tyrosyl-tRNA(Tyr). ATP + L-Tyrosine + tRNA(Tyr) <=> AMP + Diphosphate + L-Tyrosyl-tRNA(Tyr) (R02918, EC 6.1.1.1). Catalysed by tyrosyl-tRNA synthetase: tyrS (IWGMT90018_32150).
L-Alanine => L-Alanyl-tRNA. ATP + L-Alanine + tRNA(Ala) <=> AMP + Diphosphate + L-Alanyl-tRNA (R03038, EC 6.1.1.7). Catalysed by alanyl-tRNA synthetase: alaS (IWGMT90018_36330).
L-Arginine => L-Arginyl-tRNA(Arg). ATP + L-Arginine + tRNA(Arg) <=> AMP + Diphosphate + L-Arginyl-tRNA(Arg) (R03646, EC 6.1.1.19). Catalysed by arginyl-tRNA synthetase: argS (IWGMT90018_42850).
L-Asparaginyl-tRNA(Asn) => L-Aspartyl-tRNA(Asn). L-Asparaginyl-tRNA(Asn) + L-Glutamate + Orthophosphate + ADP <=> L-Aspartyl-tRNA(Asn) + L-Glutamine + ATP + H2O (R04212, EC 6.3.5.6). Catalysed by aspartyl-tRNA(Asn)/glutamyl-tRNA(Gln) amidotransferase subunit A: gatA (IWGMT90018_18360); aspartyl-tRNA(Asn)/glutamyl-tRNA(Gln) amidotransferase subunit B: gatB (IWGMT90018_18380); aspartyl-tRNA(Asn)/glutamyl-tRNA(Gln) amidotransferase subunit C: gatC (IWGMT90018_18350).
L-Cysteine => L-Cysteinyl-tRNA(Cys). ATP + L-Cysteine + tRNA(Cys) <=> AMP + Diphosphate + L-Cysteinyl-tRNA(Cys) (R03650, EC 6.1.1.16). Catalysed by cysteinyl-tRNA synthetase: cysS (IWGMT90018_57760).
Glutaminyl-tRNA => L-Glutamyl-tRNA(Gln). Glutaminyl-tRNA + L-Glutamate + Orthophosphate + ADP <=> L-Glutamyl-tRNA(Gln) + L-Glutamine + ATP + H2O (R03905, EC 6.3.5.7). Catalysed by aspartyl-tRNA(Asn)/glutamyl-tRNA(Gln) amidotransferase subunit A: gatA; aspartyl-tRNA(Asn)/glutamyl-tRNA(Gln) amidotransferase subunit B: gatB; aspartyl-tRNA(Asn)/glutamyl-tRNA(Gln) amidotransferase subunit C: gatC.
Glycine => Glycyl-tRNA(Gly). ATP + Glycine + tRNA(Gly) <=> AMP + Diphosphate + Glycyl-tRNA(Gly) (R03654, EC 6.1.1.14). Catalysed by glycyl-tRNA synthetase: glyS (IWGMT90018_21330).
L-Histidine => L-Histidyl-tRNA(His). ATP + L-Histidine + tRNA(His) <=> AMP + Diphosphate + L-Histidyl-tRNA(His) (R03655, EC 6.1.1.21). Catalysed by histidyl-tRNA synthetase: hisS (IWGMT90018_36580).
L-Isoleucine => L-Isoleucyl-tRNA(Ile). ATP + L-Isoleucine + tRNA(Ile) <=> AMP + Diphosphate + L-Isoleucyl-tRNA(Ile) (R03656, EC 6.1.1.5). Catalysed by isoleucyl-tRNA synthetase: ileS (IWGMT90018_34200).
L-Leucine => L-Leucyl-tRNA. ATP + L-Leucine + tRNA(Leu) <=> AMP + Diphosphate + L-Leucyl-tRNA (R03657, EC 6.1.1.4). Catalysed by leucyl-tRNA synthetase: leuS (IWGMT90018_00530).
L-Lysine => L-Lysyl-tRNA. ATP + L-Lysine + tRNA(Lys) <=> AMP + Diphosphate + L-Lysyl-tRNA (R03658, EC 6.1.1.6). Catalysed by lysyl-tRNA synthetase, class II: lysX (IWGMT90018_32630), lysS1 (IWGMT90018_57950).
L-Methionine => L-Methionyl-tRNA. ATP + L-Methionine + tRNA(Met) <=> AMP + Diphosphate + L-Methionyl-tRNA (R03659, EC 6.1.1.10). Catalysed by methionyl-tRNA synthetase: metG (IWGMT90018_51520).
L-Methionyl-tRNA + 10-Formyltetrahydrofolate <=> Tetrahydrofolate + N-Formylmethionyl-tRNA (R03940, EC 2.1.2.9). Catalysed by methionyl-tRNA formyltransferase: IWGMT90018_21130, IWGMT90018_35670.
L-Phenylalanine => L-Phenylalanyl-tRNA(Phe). ATP + L-Phenylalanine + tRNA(Phe) <=> AMP + Diphosphate + L-Phenylalanyl-tRNA(Phe) (R03660, EC 6.1.1.20). Catalysed by phenylalanyl-tRNA synthetase alpha chain: pheS (IWGMT90018_32540).
L-Proline => L-Prolyl-tRNA(Pro). ATP + L-Proline + tRNA(Pro) <=> AMP + Diphosphate + L-Prolyl-tRNA(Pro) (R03661, EC 6.1.1.15). Catalysed by prolyl-tRNA synthetase: IWGMT90018_39400.
L-Serine => L-Seryl-tRNA(Ser). ATP + L-Serine + tRNA(Ser) <=> AMP + Diphosphate + L-Seryl-tRNA(Ser) (R03662, EC 6.1.1.11). Catalysed by seryl-tRNA synthetase: serS (IWGMT90018_61780).
L-Threonine => L-Threonyl-tRNA(Thr). ATP + L-Threonine + tRNA(Thr) <=> AMP + Diphosphate + L-Threonyl-tRNA(Thr) (R03663, EC 6.1.1.3). Catalysed by threonyl-tRNA synthetase: thrS (IWGMT90018_36900).
L-Tryptophan => L-Tryptophanyl-tRNA(Trp). ATP + L-Tryptophan + tRNA(Trp) <=> AMP + Diphosphate + L-Tryptophanyl-tRNA(Trp) (R03664, EC 6.1.1.2). Catalysed by tryptophanyl-tRNA synthetase: trpS (IWGMT90018_12160).
L-Valine => L-Valyl-tRNA(Val). ATP + L-Valine + tRNA(Val) <=> AMP + Diphosphate + L-Valyl-tRNA(Val) (R03665, EC 6.1.1.9). Catalysed by valyl-tRNA synthetase: valS (IWGMT90018_20340).
L-Aspartate => L-Aspartyl-tRNA(Asp). tRNA(Asp) + L-Aspartate + ATP <=> L-Aspartyl-tRNA(Asp) + Diphosphate + AMP (R05577, EC 6.1.1.12). Catalysed by aspartyl-tRNA synthetase: aspS (IWGMT90018_36460).
L-Glutamate => L-Glutamyl-tRNA(Glu). tRNA(Glu) + L-Glutamate + ATP <=> L-Glutamyl-tRNA(Glu) + Diphosphate + AMP (R05578, EC 6.1.1.17). Catalysed by glutamyl-tRNA synthetase: gltX (IWGMT90018_18640).
L-Serine => L-Seryl-tRNA(Sec). ATP + L-Serine + tRNA(Sec) <=> AMP + Diphosphate + L-Seryl-tRNA(Sec) (R08218, EC 6.1.1.11). Catalysed by seryl-tRNA synthetase: serS.
L-Seryl-tRNA(Sec) => L-Selenocysteinyl-tRNA(Sec). L-Seryl-tRNA(Sec) + Selenophosphoric acid <=> L-Selenocysteinyl-tRNA(Sec) + Orthophosphate (R08219, EC 2.9.1.1). Catalysed by L-seryl-tRNA(Ser) seleniumtransferase: selA (IWGMT90018_02180).

Other genes on the map
IWGMT90018_t00450: tRNA-Asp [K14221]
IWGMT90018_t00310: tRNA-Cys [K14222]
IWGMT90018_t00110: tRNA-Trp [K14235]
IWGMT90018_t00080: tRNA-Tyr [K14236]
